EMBL GEMs Pseudorhodoplanes sinuspersici RIPI110: Histidine metabolism
Organism: Pseudorhodoplanes sinuspersici RIPI110
16 reactions and 20 genes.
The model file names no subsystems; reactions are grouped by the subsystem or pathway that their identifiers have in BiGG, VMH, KEGG or MetaCyc, so a group may be only a fragment of its pathway.

- ATP + Alpha-D-Ribose 5-phosphate ⇌ AMP + H+ + 5-Phospho-alpha-D-ribose 1-diphosphate in the cytosol. Phosphoribosylpyrophosphate synthetase (EC 2.7.6.1), encoded by WP_086088391.1.
- ATP + 5-Phospho-alpha-D-ribose 1-diphosphate → Diphosphate + 1-(5-Phosphoribosyl)-ATP in the cytosol. ATP phosphoribosyltransferase (EC 2.4.2.17), encoded by WP_086088342.1.
- H2O + 1-(5-Phosphoribosyl)-ATP → H+ + Diphosphate + 1-(5-Phosphoribosyl)-AMP in the cytosol. Phosphoribosyl-ATP pyrophosphatase (EC 3.6.1.31), encoded by WP_086086881.1 or WP_086087577.1 or WP_086089656.1.
- H2O + 1-(5-Phosphoribosyl)-AMP → 1-(5-Phosphoribosyl)-5-[(5-phosphoribosylamino)methylideneamino]imidazole-4-carboxamide in the cytosol. Phosphoribosyl-AMP cyclohydrolase (EC 3.5.4.19), encoded by WP_086086881.1 or WP_086087577.1 or WP_086089656.1.
- 1-(5-Phosphoribosyl)-5-[(5-phosphoribosylamino)methylideneamino]imidazole-4-carboxamide ⇌ 5-[(5-phospho-1-deoxyribulos-1-ylamino)methylideneamino]-1-(5-phosphoribosyl)imidazole-4-carboxamide in the cytosol. 1-(5-phosphoribosyl)-5-[(5-phosphoribosylamino)methylideneamino)imidazole-4-carboxamide isomerase (EC 5.3.1.16), encoded by WP_086087433.1.
- L-Glutamine + 5-[(5-phospho-1-deoxyribulos-1-ylamino)methylideneamino]-1-(5-phosphoribosyl)imidazole-4-carboxamide → 5-Amino-1-(5-Phospho-D-ribosyl)imidazole-4-carboxamide + D-erythro-1-(Imidazol-4-yl)glycerol 3-phosphate + L-Glutamate + H+ in the cytosol. Imidazole-glycerol-3-phosphate synthase (EC 4.1.3.-), encoded by WP_086087432.1 and WP_086087434.1.
- D-erythro-1-(Imidazol-4-yl)glycerol 3-phosphate → H2O + 3-(Imidazol-4-yl)-2-oxopropyl phosphate in the cytosol. Imidazoleglycerol-phosphate dehydratase (EC 4.2.1.19), encoded by WP_086087436.1.
- L-Glutamate + 3-(Imidazol-4-yl)-2-oxopropyl phosphate → 2-Oxoglutarate + L-Histidinol phosphate in the cytosol. Histidinol-phosphate transaminase (EC 2.6.1.9), encoded by WP_086091367.1.
- H2O + L-Histidinol phosphate → L-Histidinol + Phosphate in the cytosol. Histidinol-phosphatase (EC 3.1.3.15), encoded by WP_086086795.1 or WP_086087436.1.
- H2O + L-Histidinol + 2 NAD+ → 3 H+ + L-Histidine + 2 NADH in the cytosol. Histidinol dehydrogenase (EC 1.1.1.23), encoded by WP_086088013.1 or WP_086088840.1.
- L-Histidine → Ammonium + Urocanate in the cytosol. Histidase r (EC 4.3.1.3), encoded by WP_086087120.1 or WP_086089222.1.
- H2O + Urocanate → 4-Imidazolone-5-propanoate in the cytosol. Urocanase (EC 4.2.1.49), encoded by WP_086086167.1 or WP_086087121.1.
- H2O + 4-Imidazolone-5-propanoate → H+ + N-Formimidoyl-L-glutamate in the cytosol. Imidazolonepropionase (EC 3.5.2.7), encoded by WP_086087119.1.
- H+ + H2O + N-Formimidoyl-L-glutamate → L-Glutamate + Formamide in the cytosol. Formimidoylglutamase (EC 3.5.3.8), no gene assigned.
- 2 H+ + H2O + N-Formimidoyl-L-glutamate → Ammonia + N-Formyl-L-glutamate in the cytosol. FORGLUIH (EC 3.5.3.13), encoded by WP_086087118.1.
- H2O + N-Formyl-L-glutamate → Formate + L-Glutamate + 2 H+ in the cytosol. N-Formyl-L-glutamate amidohydrolase (EC 3.5.1.68), encoded by WP_086088894.1.